Chloroalkane and chloroalkene degradation - Mesorhizobium sp. WSM1497
KEGG pathway mesw00625
Organism: Mesorhizobium sp. WSM1497 (Prokaryotes > Bacteria > Alphaproteobacteria > Mesorhizobium)
Derived from the reference map by orthology, which does not show that the pathway is active here.
Class: Metabolism > Xenobiotics biodegradation and metabolism

Reactions:
- Chloroacetaldehyde => Chloroacetic acid. Chloroacetaldehyde + NAD+ + H2O <=> Chloroacetic acid + NADH + H+ (R05286, EC 1.2.1.3). Catalysed by aldehyde dehydrogenase (NAD+): A9K65_003530, A9K65_014930, A9K65_020830, A9K65_029450.
- Chloroacetic acid => Glycolate. Chloroacetic acid + H2O <=> Glycolate + Hydrochloric acid (R05287, EC 3.8.1.2, 3.8.1.3). Catalysed by 2-haloacid dehalogenase: A9K65_020960, A9K65_027015; haloacetate dehalogenase: A9K65_016095.
- trans-3-Chloro-2-propene-1-ol => trans-3-Chloroallyl aldehyde. trans-3-Chloro-2-propene-1-ol + NAD+ <=> trans-3-Chloroallyl aldehyde + NADH + H+ (R05233, EC 1.1.1.1). Catalysed by alcohol dehydrogenase: A9K65_018640; S-(hydroxymethyl)glutathione dehydrogenase / alcohol dehydrogenase: A9K65_008435, A9K65_010740, A9K65_023155.
- trans-3-Chloroallyl aldehyde => trans-3-Chloroacrylic acid. trans-3-Chloroallyl aldehyde + H2O <=> trans-3-Chloroacrylic acid + 2 H+ (R05237, EC 1.2.1.3). Catalysed by aldehyde dehydrogenase (NAD+): A9K65_003530, A9K65_014930, A9K65_020830, A9K65_029450.
- cis-3-Chloro-2-propene-1-ol => cis-3-Chloroallyl aldehyde. cis-3-Chloro-2-propene-1-ol + NAD+ <=> cis-3-Chloroallyl aldehyde + NADH + H+ (R05234, EC 1.1.1.1). Catalysed by alcohol dehydrogenase: A9K65_018640; S-(hydroxymethyl)glutathione dehydrogenase / alcohol dehydrogenase: A9K65_008435, A9K65_010740, A9K65_023155.
- cis-3-Chloroallyl aldehyde => cis-3-Chloroacrylic acid. cis-3-Chloroallyl aldehyde + H2O <=> cis-3-Chloroacrylic acid + 2 H+ (R05238, EC 1.2.1.3). Catalysed by aldehyde dehydrogenase (NAD+): A9K65_003530, A9K65_014930, A9K65_020830, A9K65_029450.
- Acetylene => Ethylene. Acetylene + Reduced ferredoxin + 2 H+ + ATP + H2O <=> Ethylene + Oxidized ferredoxin + ADP + Orthophosphate (R05496, EC 1.18.6.1). Catalysed by nitrogenase molybdenum-iron protein alpha chain: A9K65_031390; nitrogenase iron protein NifH: A9K65_031395; nitrogenase molybdenum-iron protein beta chain: A9K65_031385.
